Exchange and demand reactions in Chitinivibrio alkaliphilus ACht1
Subsystem of EMBL GEMs Chitinivibrio alkaliphilus ACht1, a genome-scale metabolic model of Chitinivibrio alkaliphilus ACht1. It holds 116 reactions.

Boundary reactions, extracellular space, both ways: H2O; H+; 2-Phosphoglycolate; L-Leucine; L-alanine-D-glutamate-meso-2,6-diaminoheptanedioate; 4-Hydroxybenzoate; Chloride; 5-Methylthio-D-ribose; 4-Aminobutanoate; Acetaldehyde; Acetate; Choline; Phosphate; Ammonium; 2-Oxoglutarate; L-Malate; D-Alanyl-D-alanine; L-Asparagine; D-Alanine; L-Threonine; N-Acetyl-D-glucosamine(anhydrous)N-Acetylmuramic acid; D Arabinose; Fe3+; Arsenite; Arsenate; Potassium; L-Proline; Cellobiose; Methanol; Butanol; Butyrate (n-C4:0); Calcium; Cellulose (n=6 repeating units); Cellulose (n=4 repeating units); Citrate; Magnesium; Mn2+; Co2+; Zinc; Succinate; Formate; Cold adapted KDO(2)-lipid (A); Oxalate; CO2; Cu2+; O2; L-Glutamate; D-Lactate; D-Serine; DTMP; Tetradecanoate (n-C14:0); Ethanol; H2; Formaldehyde; Fe2+; D-Fructose; Fumarate; Glycerophosphoglycerol; D-Galactose; D-Glucuronate; Glycerol 3-phosphate; D-Glyceraldehyde; Glycine betaine; Glycolate; Glycerol; 4-Amino-4-deoxy-L-arabinose modified core oligosaccharide lipid A (G. metallireducens, variant 2); Guanine; Hydrogen sulfide; 4-Hydroxyphenylacetate; Hypoxanthine; Indole 3 acetaldehyde; L-Isoleucine; Indole; Myo-Inositol; KDO(2)-lipid IV(A); Lactose; KDO(2)-lipid (A); Mannobiose (beta-1,4); Mannotriose (beta-1,4); Mannotetraose; Two linked disacharide pentapeptide murein units (uncrosslinked, middle of chain); Two disacharide linked murein units, pentapeptide crosslinked tetrapeptide (A2pm->D-ala) (middle of chain); Two disacharide linked murein units, pentapeptide corsslinked tripeptide (A2pm->A2pm) (middle of chain); Three linked disacharide pentapeptide murein units (uncrosslinked, middle of chain); Three disacharide linked murein units (pentapeptide crosslinked tetrapeptide (A2pm->D-ala) tetrapeptide corsslinked tetrapeptide (A2pm->D-ala)) (middle of chain); Undecaprenyl-diphospho-N-acetylmuramoyl-(N-acetylglucosamine)-L-ala-D-glu-meso-2,6-diaminopimeloyl-D-ala-D-ala; Undecaprenyl diphosphate; Nitrous oxide; Nitrite; Nitrate; Nitric oxide; Undecaprenyl diphosphate galactose-rhamnose-mannose-abequose-acetyl; Phenylacetic acid; Propionate (n-C3:0); L-Prolinylglycine; Putrescine; Pyruvate; Sulfate; L-Valine; Ribitol; Spermidine; Sulfite; Sulfur; Toluene; Trehalose; Thiosulfate; Undecaprenyl phosphate; Xanthosine; Xylan (12 backbone units, 3 glcur side chain); Xylan (4 backbone units, 1 glcur side chain); Xylan (8 backbone units, 2 glcur side chain).
Boundary reactions, cytosol, leaves the system: P-Cresol; 4-Hydroxy-benzyl alcohol; 5'-deoxyribose; Lipoate (protein bound); Siroheme.